Gluconeogenesis in Oceanihabitans sediminis

Class: Carbohydrate biosynthesis. Proteins placed by automatic annotation (unreviewed entries).

Member: glucose-6-phosphate isomerase (EC 5.3.1.9). Genes: pgi (DU428_03740, A0A368P9M6)
  alpha-D-glucose 6-phosphate = beta-D-fructose 6-phosphate [RHEA:11816]
Member: triose-phosphate isomerase (EC 5.3.1.1). Genes: tpiA (DU428_09570, A0A368P4T7)
  D-glyceraldehyde 3-phosphate = dihydroxyacetone phosphate [RHEA:18585]
Member: phosphoenolpyruvate carboxykinase (ATP) (EC 4.1.1.49). Genes: pckA (DU428_04220, A0A368P9W7)
  oxaloacetate + ATP = phosphoenolpyruvate + ADP + CO2 [RHEA:18617]
Member: pyruvate carboxylase (EC 6.4.1.1). Genes: DU428_09490 (A0A368P3S6)
  hydrogencarbonate + pyruvate + ATP = oxaloacetate + ADP + phosphate + H(+) [RHEA:20844]
